Coenzyme A biosynthesis in Dethiosulfatibacter aminovorans DSM 17477

Class: Cofactor biosynthesis. Proteins placed by automatic annotation (unreviewed entries).

Sub-pathway: CoA from (R)-pantothenate
Step 1 of 5: pantothenate kinase (EC 2.7.1.33). Genes: coaX (SAMN02745751_01411, A0A1M6FAA0)
  (R)-pantothenate + ATP = (R)-4'-phosphopantothenate + ADP + H(+) [RHEA:16373]
Step 3 of 5: phosphopantothenoylcysteine decarboxylase (EC 4.1.1.36); phosphopantothenate--cysteine ligase (CTP) (EC 6.3.2.5). Genes: coaBC (SAMN02745751_01096, A0A1M6E7B1)
  N-[(R)-4-phosphopantothenoyl]-L-cysteine + H(+) = (R)-4'-phosphopantetheine + CO2 [RHEA:16793]
  (R)-4'-phosphopantothenate + L-cysteine + CTP = N-[(R)-4-phosphopantothenoyl]-L-cysteine + CMP + diphosphate + H(+) [RHEA:19397]
Step 4 of 5: pantetheine-phosphate adenylyltransferase (EC 2.7.7.3). Genes: coaD (SAMN02745751_00916, A0A1M6DHF8)
  (R)-4'-phosphopantetheine + ATP + H(+) = 3'-dephospho-CoA + diphosphate [RHEA:19801]
Step 5 of 5: dephospho-CoA kinase (EC 2.7.1.24). Genes: coaE (SAMN02745751_01550, A0A1M6FV15)
  3'-dephospho-CoA + ATP = ADP + CoA + H(+) [RHEA:18245]
